Organism: Leishmania panamensis. Proteins placed by automatic annotation (unreviewed entries).

Other members. Genes: LPMP_180560 (A0A088RMI0), LPMP_332720 (A0A088RZH7), LPMP_261530 (A0A088SC51)

Pathway: fatty acid beta-oxidation (lipid metabolism) in Leishmania panamensis.
